Phenylalanine, tyrosine and tryptophan biosynthesis - Papilio machaon (common yellow swallowtail)
KEGG pathway pmac00400
Organism: Papilio machaon (common yellow swallowtail) (Eukaryotes > Animals > Insects > Lepidoptera)
Projected from a reference pathway through KEGG orthologs, so not all of it need apply to this organism.
Class: Metabolism > Amino acid metabolism

Reactions:
Phenylpyruvate <=> L-Phenylalanine. L-Phenylalanine + 2-Oxoglutarate <=> Phenylpyruvate + L-Glutamate (R00694, EC 2.6.1.1, 2.6.1.5). Catalysed by tyrosine aminotransferase: Tat (106719845); aspartate aminotransferase, cytoplasmic: 106707412, 106707800; aspartate aminotransferase, mitochondrial: Got2 (106718813).
3-(4-Hydroxyphenyl)pyruvate <=> L-Tyrosine. L-Tyrosine + 2-Oxoglutarate <=> 3-(4-Hydroxyphenyl)pyruvate + L-Glutamate (R00734, EC 2.6.1.1, 2.6.1.5). Catalysed by tyrosine aminotransferase: Tat; aspartate aminotransferase, cytoplasmic: 106707412, 106707800; aspartate aminotransferase, mitochondrial: Got2.
L-Phenylalanine => L-Tyrosine. Tetrahydrobiopterin + L-Phenylalanine + Oxygen <=> Dihydrobiopterin + L-Tyrosine + H2O (R01795, EC 1.14.16.1). Catalysed by phenylalanine-4-hydroxylase: 106715940.
